Organism: Mus musculus (translated from human by orthology)

Regulation collected from pathway and interaction resources:
- Srpra (Signal recognition particle receptor subunit alpha) activates [this gene product] [HINT, Wang; PMID 26496610, 33961781, 34020957, 35271311]
- Myc (Myc proto-oncogene protein) activates [this gene product] [SPIKE; PMID 17093053]
- Srp54 (Signal recognition particle subunit SRP54) activates [this gene product] [SIGNOR; PMID 30649417]
- Binding partners, no direction known: Cdk5rap3 [HINT, HPRD, IntAct, Lit-BM-17, SPIKE; PMID 33961781, 16169070, 26186194]

Target: Srprb
Identifier: P47758
Protein name: Signal recognition particle receptor subunit beta